CDP-diacylglycerol biosynthesis in Venturia effusa

Class: Phospholipid metabolism. Proteins placed by automatic annotation (unreviewed entries).

Sub-pathway: CDP-diacylglycerol from sn-glycerol 3-phosphate
Step 3 of 3: phosphatidate cytidylyltransferase (EC 2.7.7.41). Genes: FKW77_008043 (A0A517L5W5)
  a 1,2-diacyl-sn-glycero-3-phosphate + CTP + H(+) = a CDP-1,2-diacyl-sn-glycerol + diphosphate [RHEA:16229]

Not placed at a step:
Other members. Genes: FKW77_008418 (A0A517KX00)
